Organism: Cucumis sativus
Source: MapMan bin assignment (MapMan store resource 536)

Controlled reactive oxygen generation (10):
csav3_1g002910, csav3_1g033750, csav3_1g038860, csav3_1g042760, csav3_3g043480, csav3_4g006160, csav3_5g002350, csav3_5g027600, csav3_6g021970, csav3_6g021980

Enzymatic reactive oxygen scavenging (17):
csav3_1g004740, csav3_1g039270, csav3_1g039510, csav3_2g004490, csav3_3g003410, csav3_4g003180, csav3_4g004420, csav3_4g013220, csav3_4g036450, csav3_4g037250, csav3_4g037260, csav3_5g002890, csav3_5g002900, csav3_6g014400, csav3_6g031490, csav3_6g036890, csav3_7g028610

Glutathione-based regulation (41):
csav3_1g004150, csav3_1g005420, csav3_1g005440, csav3_1g005450, csav3_1g039210, csav3_2g014010, csav3_2g019500, csav3_2g019530, csav3_2g024500, csav3_2g031240, csav3_3g009690, csav3_3g009990, csav3_3g011430, csav3_3g011450, csav3_3g011460, csav3_3g011470, csav3_3g035330, csav3_3g035350, csav3_3g035360, csav3_3g047260, csav3_4g006000, csav3_4g007690, csav3_4g007700, csav3_4g007720, csav3_4g025630,
csav3_4g025650, csav3_4g025660, csav3_4g025680, csav3_4g025690, csav3_4g025750, csav3_4g025760, csav3_4g025770, csav3_4g028000, csav3_5g002830, csav3_5g006450, csav3_5g006480, csav3_5g020500, csav3_6g000030, csav3_7g029040, csav3_7g029050, csav3_7g029060

Thiol-based regulation (46):
csav3_5g008650, csav3_3g045510, csav3_6g035850, csav3_2g029110, csav3_3g041740, csav3_4g011840, csav3_5g008560, csav3_1g045760, csav3_3g043360, csav3_5g039640, csav3_3g037760, csav3_1g044160, csav3_6g047950, csav3_6g046980, csav3_2g029130, csav3_3g015450, csav3_5g039610, csav3_5g039630, csav3_2g031280, csav3_3g013910, csav3_3g046100, csav3_4g030690, csav3_6g015110, csav3_3g036750, csav3_3g003280,
csav3_6g052830, csav3_ung157170, csav3_5g036090, csav3_5g039280, csav3_6g002530, csav3_1g000860, csav3_5g008640, csav3_1g011310, csav3_4g027270, csav3_2g024440, csav3_5g039620, csav3_5g037480, csav3_6g046770, csav3_3g000140, csav3_1g005620, csav3_5g032200, csav3_4g032740, csav3_5g029240, csav3_2g029120, csav3_3g008080, csav3_7g007300

Ascorbate-based regulation (36):
csav3_1g017100, csav3_1g033510, csav3_1g036070, csav3_1g042190, csav3_1g042210, csav3_2g004170, csav3_3g005990, csav3_3g007270, csav3_3g008860, csav3_3g011090, csav3_3g020840, csav3_3g020950, csav3_3g037070, csav3_3g049920, csav3_4g022170, csav3_5g002470, csav3_5g004970, csav3_5g006680, csav3_5g014110, csav3_5g015390, csav3_5g027310, csav3_5g027800, csav3_5g033890, csav3_5g039070, csav3_6g001370,
csav3_6g021870, csav3_6g034310, csav3_6g040510, csav3_6g045670, csav3_6g047320, csav3_6g048460, csav3_7g000930, csav3_7g007220, csav3_7g022020, csav3_7g027540, csav3_ung143090

Tocopherol biosynthesis (8):
csav3_4g008250, csav3_2g030970, csav3_2g008500, csav3_4g032000, csav3_2g032860, csav3_2g036010, csav3_2g013820, csav3_4g033420

Reactive carbonyl scavenging (4):
csav3_5g031580 csav3_5g037230 csav3_7g026280 csav3_7g026290

Singlet oxygen-induced signalling (6):
csav3_1g001560, csav3_1g044540, csav3_3g027250, csav3_5g038040, csav3_7g005790, csav3_7g006860

MapMan bin: Redox homeostasis
Identifier: 10
Child terms with annotated genes: Redox homeostasis > controlled reactive oxygen generation (10); Redox homeostasis > enzymatic reactive oxygen scavenging (17); Redox homeostasis > glutathione-based redox regulation (41); Redox homeostasis > thiol-based redox regulation (46); Redox homeostasis > ascorbate-based redox regulation (36); Redox homeostasis > tocopherol biosynthesis (8); Redox homeostasis > reactive carbonyl scavenging (4); Redox homeostasis > singlet oxygen-induced signalling (6)
